Polyamine metabolism > polyamine degradation > copper-containing amine oxidase (CuAO)
Beta vulgaris, MapMan bin assignment (PLAZA 5.0)

Identifier: 8.5.1
Parent bin: Polyamine metabolism > polyamine degradation

Genes assigned to this bin (5):
EL10Ac3g06429, EL10Ac5g12974, EL10Ac5g12976, EL10Ac5g12981, EL10Ac5g12982
